Galactose metabolism in Halolactibacillus alkaliphilus

Class: Carbohydrate metabolism. Proteins placed by automatic annotation (unreviewed entries).

Member: galactokinase (EC 2.7.1.6). Genes: galK (HAL01_20190, A0A511X3R7)
  alpha-D-galactose + ATP = alpha-D-galactose 1-phosphate + ADP + H(+) [RHEA:13553]
Member: UDP-glucose--hexose-1-phosphate uridylyltransferase (EC 2.7.7.12). Genes: galT (HAL01_20170, A0A511X3N8)
  alpha-D-galactose 1-phosphate + UDP-alpha-D-glucose = alpha-D-glucose 1-phosphate + UDP-alpha-D-galactose [RHEA:13989]
Member: UDP-glucose 4-epimerase (EC 5.1.3.2). Genes: galE_1 (HAL01_20180, A0A511X3N4), galE_2 (HAL01_23110, A0A511X4H0)
  UDP-alpha-D-glucose = UDP-alpha-D-galactose [RHEA:22168]
